A KEGG organism pathway
Organism: Nocardia wallacei (Prokaryotes > Bacteria > Actinomycetota > Nocardia)
Derived from the reference map by orthology, which does not show that the pathway is active here.

[Reactions]
1,3,4,6-Tetrachloro-1,4-cyclohexadiene => 2,4,5-Trichloro-2,5-cyclohexadiene-1-ol. 1,3,4,6-Tetrachloro-1,4-cyclohexadiene + H2O <=> 2,4,5-Trichloro-2,5-cyclohexadiene-1-ol + Hydrochloric acid (R05369, EC 3.8.1.5). Catalysed by haloalkane dehalogenase: dhaA (NWFMUON74_68270).
2,4,5-Trichloro-2,5-cyclohexadiene-1-ol => 2,5-Dichloro-2,5-cyclohexadiene-1,4-diol. 2,4,5-Trichloro-2,5-cyclohexadiene-1-ol + H2O <=> 2,5-Dichloro-2,5-cyclohexadiene-1,4-diol + Hydrochloric acid (R05370, EC 3.8.1.5). Catalysed by haloalkane dehalogenase: dhaA.
Chloroacetic acid => Glycolate. Chloroacetic acid + H2O <=> Glycolate + Hydrochloric acid (R05287, EC 3.8.1.3). Catalysed by haloacetate dehalogenase: NWFMUON74_55940.
2,4-Dichlorophenol => 3,5-Dichlorocatechol. 2,4-Dichlorophenol + Oxygen + NADPH + H+ <=> 3,5-Dichlorocatechol + NADP+ + H2O (R03997, EC 1.14.13.20). Catalysed by 2,4-dichlorophenol 6-monooxygenase: NWFMUON74_39440, NWFMUON74_45630.
4-Chlorophenol => 4-Chlorocatechol. 4-Chlorophenol + Oxygen + NADPH + H+ <=> 4-Chlorocatechol + NADP+ + H2O (R05441, EC 1.14.13.20). Catalysed by 2,4-dichlorophenol 6-monooxygenase: NWFMUON74_39440, NWFMUON74_45630.
beta-1,2,3,4,5,6-Hexachlorocyclohexane => beta-2,3,4,5,6-Pentachlorocyclohexanol. beta-1,2,3,4,5,6-Hexachlorocyclohexane + H2O <=> beta-2,3,4,5,6-Pentachlorocyclohexanol + Hydrochloric acid (R07669, EC 3.8.1.5). Catalysed by haloalkane dehalogenase: dhaA.
beta-2,3,4,5,6-Pentachlorocyclohexanol => beta-2,3,5,6-Tetrachloro-1,4-cyclohexanediol. beta-2,3,4,5,6-Pentachlorocyclohexanol + H2O <=> beta-2,3,5,6-Tetrachloro-1,4-cyclohexanediol + Hydrochloric acid (R07670, EC 3.8.1.5). Catalysed by haloalkane dehalogenase: dhaA.

This pathway is Chlorocyclohexane and chlorobenzene degradation - Nocardia wallacei.
KEGG pathway nwl00361
Class: Metabolism > Xenobiotics biodegradation and metabolism
